Tricarboxylic acid cycle in Micromonospora chokoriensis

Class: Carbohydrate metabolism. Proteins placed by automatic annotation (unreviewed entries).

Sub-pathway: (S)-malate from fumarate
Step 1 of 1: fumarate hydratase (EC 4.2.1.2). Genes: fumC (GA0070612_1620, A0A1C4VN37)
  (S)-malate = fumarate + H2O [RHEA:12460]

Sub-pathway: isocitrate from oxaloacetate
Step 1 of 2: citrate synthase (unknown stereospecificity) (EC 2.3.3.16); citrate (Si)-synthase (EC 2.3.3.1). Genes: GA0070612_4624 (A0A1C4YE31)
  oxaloacetate + acetyl-CoA + H2O = citrate + CoA + H(+) [RHEA:16845]
Step 2 of 2: aconitate hydratase (EC 4.2.1.3). Genes: GA0070612_3179 (A0A1C4X4G4)
  citrate = D-threo-isocitrate [RHEA:10336]

Sub-pathway: succinyl-CoA from 2-oxoglutarate (dehydrogenase route)
Step 1 of 1: dihydrolipoyllysine-residue succinyltransferase (EC 2.3.1.61); oxoglutarate dehydrogenase (succinyl-transferring) (EC 1.2.4.2). Genes: GA0070612_2206 (A0A1C4W7K4)
  N(6)-[(R)-dihydrolipoyl]-L-lysyl-[protein] + succinyl-CoA = N(6)-[(R)-S(8)-succinyldihydrolipoyl]-L-lysyl-[protein] + CoA [RHEA:15213]
  N(6)-[(R)-lipoyl]-L-lysyl-[protein] + 2-oxoglutarate + H(+) = N(6)-[(R)-S(8)-succinyldihydrolipoyl]-L-lysyl-[protein] + CO2 [RHEA:12188]

Sub-pathway: succinate from succinyl-CoA (ligase route)
Step 1 of 1: succinate--CoA ligase (ADP-forming) (EC 6.2.1.5); succinate--CoA ligase (GDP-forming) (EC 6.2.1.4). Genes: sucC (GA0070612_2046, A0A1C4W252), sucD (GA0070612_2047, A0A1C4W2T6)
  succinate + ATP + CoA = succinyl-CoA + ADP + phosphate [RHEA:17661]
  GTP + succinate + CoA = succinyl-CoA + GDP + phosphate [RHEA:22120]

Not placed at a step:
Other members. Genes: GA0070612_0772 (A0A1C4UUS8)
